Organism: Zea mays
Source: MapMan bin assignment (PLAZA 5.0)

Activity (7):
- LOC100275352 (uncharacterized LOC100275352)
- LOC103633022 (uncharacterized LOC103633022)
- LOC103634952 (uncharacterized LOC103634952)
- LOC103641800 (uncharacterized LOC103641800)
- Zm00001eb020880
- Zm00001eb134290
- Zm00001eb293270

Activity (29):
- LOC100216662 (uncharacterized LOC100216662)
- LOC100274733 (uncharacterized LOC100274733)
- LOC100274909 (uncharacteized LOC100274909)
- LOC100275872 (uncharacterized LOC100275872)
- LOC100277301 (uncharacterized LOC100277301)
- LOC100277693 (uncharacterized LOC100277693)
- LOC100277806 (uncharacterized LOC100277806)
- LOC100278406 (uncharacterized LOC100278406)
- LOC100278900 (uncharacterized LOC100278900)
- LOC103626129 (uncharacterized LOC103626129)
- LOC103626378 (uncharacterized LOC103626378)
- LOC103629600 (uncharacterized LOC103629600)
- LOC109940321 (uncharacterized LOC109940321)
- LOC109945319 (CLAVATA3/ESR (CLE)-related protein 10)
- LOC109945323 (uncharacterized LOC109945323)
- LOC111589273 (uncharacterized LOC111589273)
- LOC115072888 (uncharacterized LOC115072888)
- Zm00001eb011360
- Zm00001eb017840
- Zm00001eb053590
- Zm00001eb079890
- Zm00001eb119950
- Zm00001eb152870
- Zm00001eb212680
- Zm00001eb292810
- Zm00001eb292820
- Zm00001eb370780
- Zm00001eb383370
- Zm00001eb383380

Activity (3):
LOC103629617 Zm00001eb315810 RLP12_0

Phytosulfokine activity (12):
- LOC100272954 (uncharacterized LOC100272954)
- LOC100280602 (phytosulfokines 5)
- LOC100280749 (phytosulfokines 1)
- LOC100281314 (uncharacterized LOC100281314)
- LOC100282380 (phytosulfokines 2)
- LOC100284542 (phytosulfokines 2)
- LOC103626523 (phytosulfokine receptor 1)
- LOC103639401 (phytosulfokines 2-like)
- LOC103648075 (phytosulfokines)
- LOC606469 (phytosulfokine peptide precursor 1)
- Zm00001eb247800
- Zm00001eb298390

Activity (7):
- LOC100278083 (uncharacterized LOC100278083)
- LOC103640923 (receptor protein-tyrosine kinase CEPR1)
- LOC103650299 (receptor protein-tyrosine kinase CEPR1)
- LOC103650929 (receptor protein-tyrosine kinase CEPR2)
- LOC103652818 (receptor-like protein kinase HSL1)
- Zm00001eb199420
- Zm00001eb392630

Activity (8):
LOC100278977 LOC100278255 LOC100275670 LOC103630101 LOC103632076 LOC100279517 Zm00001eb321900 Zm00001eb320380

Activity (4):
- Zm00001eb309940
- LOC103635022 (receptor-like protein kinase HSL1)
- LOC100277190 (uncharacterized LOC100277190)
- LOC103643336 (receptor-like protein kinase HSL1)

Activity (8):
LOC100193795, LOC100275904, LOC100277232, Zm00001eb122380, Zm00001eb136340, Zm00001eb294730, Zm00001eb355880, Zm00001eb367930

Activity (6):
LOC100285103, LOC100286268, LOC100286355, LOC103638925, LOC103650852, Zm00001eb130070

Activity (12):
Zm00001eb246200, LOC103648355, Zm00001eb234940, LOC103654469, LOC103630103, LOC103629718, Zm00001eb386160, LOC103641486, LOC103632917, LOC103634865, LOC103647524, LOC103642115

Activity (3):
- LOC103654128 (uncharacterized LOC103654128)
- LOC100280380 (uncharacterized LOC100280380)
- Zm00001eb340850

MapMan bin: Phytohormone action > signalling peptides > NCRP (non-cysteine-rich-peptide) category
Identifier: 11.10.1
Parent bin: Phytohormone action > signalling peptides
Child terms with annotated genes: Phytohormone action > signalling peptides > NCRP (non-cysteine-rich-peptide) category > PIP/PIPL-peptide activity (7); Phytohormone action > signalling peptides > NCRP (non-cysteine-rich-peptide) category > CLE-peptide activity (29); Phytohormone action > signalling peptides > NCRP (non-cysteine-rich-peptide) category > PNP-peptide activity (3); Phytohormone action > signalling peptides > NCRP (non-cysteine-rich-peptide) category > phytosulfokine activity (12); Phytohormone action > signalling peptides > NCRP (non-cysteine-rich-peptide) category > CEP-peptide activity (7); Phytohormone action > signalling peptides > NCRP (non-cysteine-rich-peptide) category > CIF-peptide activity (8); Phytohormone action > signalling peptides > NCRP (non-cysteine-rich-peptide) category > IDL-peptide activity (4); Phytohormone action > signalling peptides > NCRP (non-cysteine-rich-peptide) category > DVL/ROT-peptide activity (8); Phytohormone action > signalling peptides > NCRP (non-cysteine-rich-peptide) category > TDL-peptide activity (6); Phytohormone action > signalling peptides > NCRP (non-cysteine-rich-peptide) category > GLV/RGF/CLEL-peptide activity (12); Phytohormone action > signalling peptides > NCRP (non-cysteine-rich-peptide) category > CLE-TDIF-peptide activity (3)
